Reactions with no subsystem in Kluyveromyces marxianus (part 2 of 17)
Subsystem of ecModel_batch (Yeast-Species-GEMs, ec_Kluyveromyces_marxianus_GEM), a genome-scale metabolic model of Kluyveromyces marxianus. It holds 3332 reactions and 596 genes.

- ethanol [cytoplasm] -> ethanol [extracellular]. ethanol transport, no gene assigned.
- ethanol [extracellular] -> ethanol [cytoplasm]. ethanol transport (reversible), no gene assigned.
- ethanol [cytoplasm] -> ethanol [mitochondrion]. ethanol transport, mitochondrial, no gene assigned.
- ethanol [mitochondrion] -> ethanol [cytoplasm]. ethanol transport, mitochondrial (reversible), no gene assigned.
- ethyl acetate [cytoplasm] -> ethyl acetate [extracellular]. acetic ester transport, no gene assigned.
- acetyl-CoA + isoamylol -> CoA + isoamyl acetate in the cytoplasm. alcohol acetyltransferase (isoamyl alcohol) (EC 2.3.1.84), encoded by ATF2 or ATF1.
- H2O + isoamyl acetate -> acetate + H+ + isoamylol in the cytoplasm. isoamyl acetate-hydrolyzing esterase (EC 3.1.-.-), encoded by IAH1.
- isoamylol [cytoplasm] -> isoamylol [extracellular]. isoamyl alcohol transport, no gene assigned.
- isoamylol [extracellular] -> isoamylol [cytoplasm]. isoamyl alcohol transport (reversible), no gene assigned.
- isoamylol [cytoplasm] -> isoamylol [mitochondrion]. isoamyl alcohol transport, no gene assigned.
- isoamylol [mitochondrion] -> isoamylol [cytoplasm]. isoamyl alcohol transport (reversible), no gene assigned.
- isoamyl acetate [cytoplasm] -> isoamyl acetate [extracellular]. isoamyl acetate transport, no gene assigned.
- acetyl-CoA + isobutanol -> CoA + isobutyl acetate in the cytoplasm. alcohol acetyltransferase (isobutyl alcohol) (EC 2.3.1.84), encoded by ATF2 or ATF1.
- H2O + isobutyl acetate -> acetate + H+ + isobutanol in the cytoplasm. isobutyl acetate-hydrolyzing esterase (EC 3.1.-.-), encoded by IAH1.
- isobutanol [cytoplasm] -> isobutanol [extracellular]. isobutyl alcohol transport, no gene assigned.
- isobutanol [extracellular] -> isobutanol [cytoplasm]. isobutyl alcohol transport (reversible), no gene assigned.
- isobutanol [cytoplasm] -> isobutanol [mitochondrion]. isobutyl alcohol transport, no gene assigned.
- isobutanol [mitochondrion] -> isobutanol [cytoplasm]. isobutyl alcohol transport (reversible), no gene assigned.
- isobutyl acetate [cytoplasm] -> isobutyl acetate [extracellular]. isobutyl acetate transport, no gene assigned.
- 2-phenylethanol + acetyl-CoA -> CoA + phenethyl acetate in the cytoplasm. alcohol acetyltransferase (phenylethanol alcohol) (EC 2.3.1.84), encoded by ATF2 or ATF1.
- phenethyl acetate [cytoplasm] -> phenethyl acetate [extracellular]. phenethyl acetate transport, no gene assigned.
- acetyl-CoA + L-serine -> CoA + O-acetyl-L-serine in the cytoplasm. serine O-acetyltransferase, encoded by (NAT1 and NAT2 and ARD1) or (NAT1 and NAT2).
- acetyl-CoA [cytoplasm] -> acetyl-CoA [nucleus]. acetyl-CoA transport, no gene assigned.
- acetyl-CoA [nucleus] -> acetyl-CoA [cytoplasm]. acetyl-CoA transport (reversible), no gene assigned.
- acetyl-CoA + spermine -> CoA + H+ + N(1)-acetylspermine in the cytoplasm. diamine transaminase, encoded by PAA1.
- acetyl-CoA + spermidine -> CoA + H+ + N(1)-acetylspermidine in the cytoplasm. spermidine acetyltransferase, no gene assigned.
- acetyl-CoA + [protein]-L-lysine -> CoA + H+ + [protein]-N(6)-acetyl-L-lysine in the cytoplasm. D-amino-acid N-acetyltransferase HPA3 (DNT) (EC 2.3.1.36) (EC 2.3.1.48) (Histone and other protein acetyltransferase 3), encoded by HPA3.
- CoA + H+ + [protein]-N(6)-acetyl-L-lysine -> acetyl-CoA + [protein]-L-lysine in the cytoplasm. D-amino-acid N-acetyltransferase HPA3 (DNT) (EC 2.3.1.36) (EC 2.3.1.48) (Histone and other protein acetyltransferase 3) (reversible), encoded by HPA3.
- acetyl-CoA + L-cysteine -> CoA + H+ + N-acetyl-L-cysteine in the cytoplasm. Amino-Acid N-Acetyltransferase (reversible), no gene assigned.
- CoA + H+ + N-acetyl-L-cysteine -> acetyl-CoA + L-cysteine in the cytoplasm. Amino-Acid N-Acetyltransferase, no gene assigned.
- H+ + L-cysteine + L-glycine + O-acetyl-L-homoserine + ribose-5-phosphate -> 4-methyl-5-(2-phosphonooxyethyl)thiazole + acetate + ammonium + CO2 + gamma-aminobutyrate + 3 H2O + pyruvate in the cytoplasm. thiazole phosphate synthesis (ribose 5-phosphate), no gene assigned.
- D-xylulose 5-phosphate + H+ + L-cysteine + L-glycine + O-acetyl-L-homoserine -> 4-methyl-5-(2-phosphonooxyethyl)thiazole + acetate + ammonium + CO2 + gamma-aminobutyrate + 3 H2O + pyruvate in the cytoplasm. thiazole phosphate synthesis (xylulose 5-phosphate), no gene assigned.
- H+ [cytoplasm] + L-cysteine [cytoplasm] -> H+ [extracellular] + L-cysteine [extracellular]. L-cystine transport (reversible), encoded by BAP2 or TAT1 or AGP1 or BAP3 or GNP1 or GAP1 or TAT2.
- H+ [extracellular] + L-cysteine [extracellular] -> H+ [cytoplasm] + L-cysteine [cytoplasm]. L-cystine transport, encoded by BAP2 or TAT1 or AGP1 or BAP3 or GNP1 or GAP1 or TAT2.
- L-cysteine + L-glycine -> H2O + L-cysteinylglycine in the cytoplasm. L-cysteinylglycine dipeptidase (reversible) (EC 3.4.13.-), encoded by DUG1.
- H2O + L-cysteinylglycine -> L-cysteine + L-glycine in the cytoplasm. L-cysteinylglycine dipeptidase (EC 3.4.13.-), encoded by DUG1.
- L-glycine [cytoplasm] -> L-glycine [mitochondrion]. glycine transport, encoded by YMC1.
- L-glycine [mitochondrion] -> L-glycine [cytoplasm]. glycine transport (reversible), encoded by YMC1.
- H+ [cytoplasm] + L-glycine [cytoplasm] -> H+ [vacuole] + L-glycine [vacuole]. Glycine transport (vacuole), no gene assigned.
- H+ [vacuole] + L-glycine [vacuole] -> H+ [cytoplasm] + L-glycine [cytoplasm]. Glycine transport (vacuole) (reversible), no gene assigned.
- H2O + L-glycine + oxygen -> ammonium + glyoxylate + hydrogen peroxide in the cytoplasm. "glycine:oxygen oxidoreductase (deaminating);Aminoacetic acid:oxygen oxidoreductase (deaminating)" (EC 1.4.3.19, 1.4.3.3), encoded by W0T7I3_KLUMD or W0T957_KLUMD or W0T6I3_KLUMD.
- glyoxylate + H+ + NADH -> NAD + glycolate in the cytoplasm. Glycolate:NAD+ oxidoreductase (reversible) (EC 1.1.1.26), encoded by GOR1.
- NAD + glycolate -> glyoxylate + H+ + NADH in the cytoplasm. Glycolate:NAD+ oxidoreductase (EC 1.1.1.26), encoded by GOR1.
- glyoxylate + 3 H+ + propionyl-CoA -> 2-hydroxyglutarate in the cytoplasm. seed:rxn00681 (reversible), no gene assigned.
- NAD + 2-hydroxyglutarate -> 2-oxoglutarate + H+ + NADH in the cytoplasm. phosphoglycerate dehydrogenase (EC 1.1.1.95), no gene assigned.
- 2-oxoglutarate + beta-alanine -> L-glutamate + 3-oxopropanoate in the cytoplasm. beta-alanine:2-oxoglutarate aminotransferase (EC 2.6.1.19, 2.6.1.55), no gene assigned.
- L-glutamate + 3-oxopropanoate -> 2-oxoglutarate + beta-alanine in the cytoplasm. beta-alanine:2-oxoglutarate aminotransferase (reversible) (EC 2.6.1.19, 2.6.1.55), no gene assigned.
- 2-oxoglutarate + oxygen + N(6),N(6),N(6)-trimethyl-L-lysine -> CO2 + succinate + 3-hydroxy-N(6),N(6),N(6)-trimethyl-L-lysine in the cytoplasm. N6,N6,N6-Trimethyl-L-lysine,2-oxoglutarate:oxygen oxidoreductase (3-hydroxylating) (EC 1.14.11.8), encoded by Ashbya_aceri@Seq_3604.
- 2-oxoglutarate [cytoplasm] -> 2-oxoglutarate [extracellular]. 2-oxoglutarate transport (reversible), no gene assigned.
- 2-oxoglutarate [extracellular] -> 2-oxoglutarate [cytoplasm]. 2-oxoglutarate transport, no gene assigned.
- 2-oxoglutarate + L-cysteinylglycine -> H2O + N-(4-oxoglutarate)-L-cysteinylglycine in the cytoplasm. Deaminated glutathione amidase (dGSH amidase) (EC 3.5.1.-) (Nitrilase homolog 1) (reversible), encoded by NIT2.
- H2O + N-(4-oxoglutarate)-L-cysteinylglycine -> 2-oxoglutarate + L-cysteinylglycine in the cytoplasm. Deaminated glutathione amidase (dGSH amidase) (EC 3.5.1.-) (Nitrilase homolog 1), encoded by NIT2.
- 2-oxoglutarate + ammonium -> H2O + 2-Oxoglutaramate in the cytoplasm. Monoamide of a dicarboxylic acid amidohydrolase (reversible) (EC 3.5.1.3), encoded by NIT3.
- H2O + 2-Oxoglutaramate -> 2-oxoglutarate + ammonium in the cytoplasm. Monoamide of a dicarboxylic acid amidohydrolase (EC 3.5.1.3), encoded by NIT3.
- 2-oxoglutarate + 2-aminobutanoate -> 2-oxobutanoate + L-glutamate in the cytoplasm. 2-aminobutanoate:2-oxoglutarate aminotransferase (reversible) (EC 2.6.1.42), no gene assigned.
- 4-methylthio-2-oxobutanoate + L-glutamate -> pmet_r_0026 in the cytoplasm. 2-keto-4-methylthiobutyrate transamination (arm), encoded by BAT1 or BAT2 or ARO8 or ARO9.
- pmet_r_0026 + 2.584e-07 prot_W0T5N8 -> 2-oxoglutarate + L-methionine in the cytoplasm. 2-keto-4-methylthiobutyrate transamination (No1), encoded by BAT1.
- 2-oxoglutarate + H+ + NADH -> NAD + 2-hydroxyglutarate in the cytoplasm. phosphoglycerate dehydrogenase (reversible) (EC 1.1.1.95), no gene assigned.
- 2-hydroxyglutarate -> glyoxylate + 3 H+ + propionyl-CoA in the cytoplasm. seed:rxn00681, no gene assigned.
- ATP [cytoplasm] + H2O [cytoplasm] + propionyl-CoA [cytoplasm] -> ADP [mitochondrion] + H+ [mitochondrion] + phosphate [mitochondrion] + propionyl-CoA [mitochondrion]. propionyl-CoA transport, no gene assigned.
- FAD + H+ + 2-hydroxyglutarate -> 2-oxoglutarate + FADH2 in the cytoplasm. 2-Hydroxyglutarate:(acceptor) 2-oxidoreductase (EC 1.1.99.2), encoded by W0TCG2_KLUMD.
- 2-oxoglutarate + FADH2 -> FAD + H+ + 2-hydroxyglutarate in the cytoplasm. 2-Hydroxyglutarate:(acceptor) 2-oxidoreductase (reversible) (EC 1.1.99.2), encoded by W0TCG2_KLUMD.
- pmet_r_0026 + 2.584e-07 prot_W0T517 -> 2-oxoglutarate + L-methionine in the cytoplasm. 2-keto-4-methylthiobutyrate transamination (No2), encoded by ARO8.
- pmet_r_0026 + 2.584e-07 prot_W0THV6 -> 2-oxoglutarate + L-methionine in the cytoplasm. 2-keto-4-methylthiobutyrate transamination (No3), encoded by ARO9.
- H+ [cytoplasm] + L-cysteinylglycine [cytoplasm] -> H+ [mitochondrion] + L-cysteinylglycine [mitochondrion]. L-cysteinylglycine transport, no gene assigned.
- 2-oxoglutarate + L-cysteinylglycine -> H2O + N-(4-oxoglutarate)-L-cysteinylglycine in the mitochondrion. Deaminated glutathione amidase (dGSH amidase) (EC 3.5.1.-) (Nitrilase homolog 1) (reversible), encoded by NIT2.
- H2O + N-(4-oxoglutarate)-L-cysteinylglycine -> 2-oxoglutarate + L-cysteinylglycine in the mitochondrion. Deaminated glutathione amidase (dGSH amidase) (EC 3.5.1.-) (Nitrilase homolog 1), encoded by NIT2.
- H+ [mitochondrion] + L-cysteinylglycine [mitochondrion] -> H+ [cytoplasm] + L-cysteinylglycine [cytoplasm]. L-cysteinylglycine transport (reversible), no gene assigned.
- CoA + NAD + 3-oxopropanoate -> acetyl-CoA + CO2 + NADH in the cytoplasm. 3-Oxopropanoate:NAD+ oxidoreductase (decarboxylating, CoA-acetylating) (EC 1.2.1.-, 1.2.1.18, 1.2.1.27), no gene assigned.
- H+ + 3-oxopropanoate -> acetaldehyde + CO2 in the cytoplasm. 3-oxopropanoate carboxy-lyase (EC 4.1.1.-, 4.2.1.155), no gene assigned.
- H+ [cytoplasm] + L-glycine [cytoplasm] -> H+ [extracellular] + L-glycine [extracellular]. glycine transport (reversible), encoded by AGP1 or GAP1 or TAT2 or PUT4 or DIP5.
- H+ [extracellular] + L-glycine [extracellular] -> H+ [cytoplasm] + L-glycine [cytoplasm]. glycine transport, encoded by AGP1 or GAP1 or TAT2 or PUT4 or DIP5.
- L-glycine + S-Substituted L-cysteine -> H2O + R-S-Cysteinylglycine in the cytoplasm. Cys-Gly metallodipeptidase DUG1 (EC 3.4.13.-) (Deficient in utilization of glutathione protein 1) (GSH degradosomal complex subunit DUG1) (reversible), encoded by DUG1.
- H2O + R-S-Cysteinylglycine -> L-glycine + S-Substituted L-cysteine in the cytoplasm. Cys-Gly metallodipeptidase DUG1 (EC 3.4.13.-) (Deficient in utilization of glutathione protein 1) (GSH degradosomal complex subunit DUG1), encoded by DUG1.
- L-glycine + NAD + Sulfur donor + 9.5785e-05 prot_W0TEV6 -> 3 H2O + nicotinamide + ADP-5-ethyl-4-methylthiazole-2-carboxylate in the cytoplasm. Thiamine thiazole synthase (Thiazole biosynthetic enzyme) (No1), encoded by THI4.
- nicotinamide [cytoplasm] -> nicotinamide [nucleus]. nicotinamide diffusion, no gene assigned.
- nicotinamide [nucleus] -> nicotinamide [cytoplasm]. nicotinamide diffusion (reversible), no gene assigned.
- nicotinamide + S-adenosyl-L-methionine + 3.9683e-05 prot_W0T2P1 -> 1-methylnicotinamide + S-adenosyl-L-homocysteine in the cytoplasm. nicotinamide N-methyltransferase (No1), encoded by NNT1.
- S-adenosyl-L-homocysteine [cytoplasm] -> S-adenosyl-L-homocysteine [mitochondrion]. S-adenosyl-L-homocysteine transport, no gene assigned.
- S-adenosyl-L-homocysteine [mitochondrion] -> S-adenosyl-L-homocysteine [cytoplasm]. S-adenosyl-L-homocysteine transport (reversible), no gene assigned.
- S-adenosyl-L-homocysteine [cytoplasm] -> S-adenosyl-L-homocysteine [endoplasmic reticulum membrane]. S-adenosyl-L-homocysteine transport, cytoplasm-ER membrane, no gene assigned.
- S-adenosyl-L-homocysteine [endoplasmic reticulum membrane] -> S-adenosyl-L-homocysteine [cytoplasm]. S-adenosyl-L-homocysteine transport, cytoplasm-ER membrane (reversible), no gene assigned.
- H+ + S-adenosyl-L-homocysteine + anserine -> S-adenosyl-L-methionine + carnosine in the cytoplasm. S-adenosyl-L-methionine:carnosine N-methyltransferase (reversible) (EC 2.1.1.22), encoded by YNL092W.
- (2R,3S)-3-isopropylmalate + S-adenosyl-L-methionine -> 3-hydroxy-2-isopropyl-4-methoxy-4-oxobutanoate + S-adenosyl-L-homocysteine in the cytoplasm. 3-isopropylmalate 3-methyltransferase (EC 2.1.1.145), encoded by TMT1.
- S-adenosyl-L-homocysteine + Protein C-terminal S-farnesyl-L-cysteine methyl ester + 0.00022222 prot_W0T8J9 -> S-adenosyl-L-methionine + Protein C-terminal S-farnesyl-L-cysteine in the cytoplasm. S-Adenosyl-L-methionine:protein-C-terminal-S-farnesyl-L-cysteine O-methyltransferase (reversible) (No1), encoded by STE14.
- 2-(3-amino-3-carboxypropyl)-L-histidine + S-adenosyl-L-methionine -> 2-[3-carboxy-3-(methylammonio)propyl]-L-histidine + H+ + S-adenosyl-L-homocysteine in the cytoplasm. diphthine synthase (EC 2.1.1.314), encoded by DPH5.
- L-histidine + S-adenosyl-L-methionine -> H+ + N(pros)-methyl-L-histidine + S-adenosyl-L-homocysteine in the cytoplasm. hnRNP arginine N-methyltransferase (EC 2.1.1.-), encoded by HMT1.
- S-adenosyl-L-methionine + trans-aconitate -> (2E)-3-(methoxycarbonyl)pent-2-enedioic acid + S-adenosyl-L-homocysteine in the cytoplasm. trans-aconitate 3-methyltransferase (EC 2.1.1.145), encoded by TMT1.
- S-adenosyl-L-methionine [cytoplasm] -> S-adenosyl-L-methionine [mitochondrion]. S-adenosyl-L-methionine transport, encoded by PET8.
- S-adenosyl-L-methionine [mitochondrion] -> S-adenosyl-L-methionine [cytoplasm]. S-adenosyl-L-methionine transport (reversible), encoded by PET8.
- oxygen + S-adenosyl-L-methionine + zymosterol -> ergosta-5,7,22,24(28)-tetraen-3beta-ol + H+ + 2 H2O + S-adenosyl-L-homocysteine in the cytoplasm. cholestenol delta-isomerase, lumped reaction, no gene assigned.
- ergosta-5,7,22,24(28)-tetraen-3beta-ol [cytoplasm] -> ergosta-5,7,22,24(28)-tetraen-3beta-ol [endoplasmic reticulum]. ergosta-5,6,22,24,(28)-tetraen-3beta-ol transport, no gene assigned.
- ergosta-5,7,22,24(28)-tetraen-3beta-ol [endoplasmic reticulum] -> ergosta-5,7,22,24(28)-tetraen-3beta-ol [cytoplasm]. ergosta-5,6,22,24,(28)-tetraen-3beta-ol transport (reversible), no gene assigned.
- ergosta-5,7,22,24(28)-tetraen-3beta-ol [cytoplasm] -> ergosta-5,7,22,24(28)-tetraen-3beta-ol [extracellular]. ergosta-5,7,22,24(28)-tetraen-3beta-ol transport (reversible), no gene assigned.
- ergosta-5,7,22,24(28)-tetraen-3beta-ol [extracellular] -> ergosta-5,7,22,24(28)-tetraen-3beta-ol [cytoplasm]. ergosta-5,7,22,24(28)-tetraen-3beta-ol transport, no gene assigned.
- S-adenosyl-L-methionine [cytoplasm] -> S-adenosyl-L-methionine [endoplasmic reticulum membrane]. S-adenosyl-L-methionine transport, cytoplasm-ER membrane, no gene assigned.
- S-adenosyl-L-methionine [endoplasmic reticulum membrane] -> S-adenosyl-L-methionine [cytoplasm]. S-adenosyl-L-methionine transport, cytoplasm-ER membrane (reversible), no gene assigned.
- S-adenosyl-L-methionine + carnosine -> H+ + S-adenosyl-L-homocysteine + anserine in the cytoplasm. S-adenosyl-L-methionine:carnosine N-methyltransferase (EC 2.1.1.22), encoded by YNL092W.
- S-adenosyl-L-methionine [cytoplasm] -> S-adenosyl-L-methionine [nucleus]. S-adenosyl-L-methionine transport, no gene assigned.
- S-adenosyl-L-methionine [nucleus] -> S-adenosyl-L-methionine [cytoplasm]. S-adenosyl-L-methionine transport (reversible), no gene assigned.
- S-adenosyl-L-methionine + Protein C-terminal S-farnesyl-L-cysteine + 0.00022222 prot_W0T8J9 -> S-adenosyl-L-homocysteine + Protein C-terminal S-farnesyl-L-cysteine methyl ester in the cytoplasm. S-Adenosyl-L-methionine:protein-C-terminal-S-farnesyl-L-cysteine O-methyltransferase (No1), encoded by STE14.
- S-adenosyl-L-methionine + L-lysine-[histone] -> pmet_r_4193 in the nucleus. S-Adenosyl-L-methionine:histone-L-lysine N6-methyltransferase (arm), encoded by SET1 or DOT1 or SET2.
- pmet_r_4193 [nucleus] + 0.0073099 prot_W0THF2 [cytoplasm] -> H+ [nucleus] + S-adenosyl-L-homocysteine [nucleus] + N6-methyl-L-lysine-[histone] [nucleus]. S-Adenosyl-L-methionine:histone-L-lysine N6-methyltransferase (No1), encoded by SET1.
- H+ + S-adenosyl-L-homocysteine + N6-methyl-L-lysine-[histone] -> pmet_r_4193_REV in the nucleus. S-Adenosyl-L-methionine:histone-L-lysine N6-methyltransferase (reversible) (arm), encoded by SET1 or DOT1 or SET2.
- 0.0073099 prot_W0THF2 [cytoplasm] + pmet_r_4193_REV [nucleus] -> S-adenosyl-L-methionine [nucleus] + L-lysine-[histone] [nucleus]. S-Adenosyl-L-methionine:histone-L-lysine N6-methyltransferase (reversible) (No1), encoded by SET1.
- 0.0073099 prot_W0TAE4 [cytoplasm] + pmet_r_4193_REV [nucleus] -> S-adenosyl-L-methionine [nucleus] + L-lysine-[histone] [nucleus]. S-Adenosyl-L-methionine:histone-L-lysine N6-methyltransferase (reversible) (No2), encoded by DOT1.
- 0.0073099 prot_W0T3M6 [cytoplasm] + pmet_r_4193_REV [nucleus] -> S-adenosyl-L-methionine [nucleus] + L-lysine-[histone] [nucleus]. S-Adenosyl-L-methionine:histone-L-lysine N6-methyltransferase (reversible) (No3), encoded by SET2.
- pmet_r_4193 [nucleus] + 0.0073099 prot_W0TAE4 [cytoplasm] -> H+ [nucleus] + S-adenosyl-L-homocysteine [nucleus] + N6-methyl-L-lysine-[histone] [nucleus]. S-Adenosyl-L-methionine:histone-L-lysine N6-methyltransferase (No2), encoded by DOT1.
- pmet_r_4193 [nucleus] + 0.0073099 prot_W0T3M6 [cytoplasm] -> H+ [nucleus] + S-adenosyl-L-homocysteine [nucleus] + N6-methyl-L-lysine-[histone] [nucleus]. S-Adenosyl-L-methionine:histone-L-lysine N6-methyltransferase (No3), encoded by SET2.
- 2 S-adenosyl-L-methionine [mitochondrion] + Protein N6-(octanoyl)lysine [mitochondrion] + 2 Sulfur donor [mitochondrion] + 5.2312e-08 prot_W0TB75 [cytoplasm] -> 2 L-methionine [mitochondrion] + Protein N6-(lipoyl)lysine [mitochondrion] + 2 5'-Deoxyadenosine [mitochondrion]. protein N6-(octanoyl)lysine:sulfur sulfurtransferase (No1), encoded by LIP5.
- L-methionine [mitochondrion] -> L-methionine [cytoplasm]. methionine transport, encoded by GNP1.
- 2 L-methionine [mitochondrion] + Protein N6-(lipoyl)lysine [mitochondrion] + 2 5'-Deoxyadenosine [mitochondrion] + 5.2312e-08 prot_W0TB75 [cytoplasm] -> 2 S-adenosyl-L-methionine [mitochondrion] + Protein N6-(octanoyl)lysine [mitochondrion] + 2 Sulfur donor [mitochondrion]. protein N6-(octanoyl)lysine:sulfur sulfurtransferase (reversible) (No1), encoded by LIP5.
- octanoyl-ACP [mitochondrion] + 2 S-adenosyl-L-methionine [mitochondrion] + 2 Sulfur donor [mitochondrion] + 5.2312e-08 prot_W0TB75 [cytoplasm] -> 2 L-methionine [mitochondrion] + Lipoyl-[acp] [mitochondrion] + 2 5'-Deoxyadenosine [mitochondrion]. octanoyl-[acp]:sulfur sulfurtransferase (No1), encoded by LIP5.
- 2 L-methionine [mitochondrion] + Lipoyl-[acp] [mitochondrion] + 2 5'-Deoxyadenosine [mitochondrion] + 5.2312e-08 prot_W0TB75 [cytoplasm] -> octanoyl-ACP [mitochondrion] + 2 S-adenosyl-L-methionine [mitochondrion] + 2 Sulfur donor [mitochondrion]. octanoyl-[acp]:sulfur sulfurtransferase (reversible) (No1), encoded by LIP5.
- octanoyl-ACP + Apoprotein -> ACP1 + Protein N6-(octanoyl)lysine in the mitochondrion. octanoyl-[acp]:protein N6-octanoyltransferase (EC 2.3.1.181), encoded by LIP2.
- ACP1 + Protein N6-(octanoyl)lysine -> octanoyl-ACP + Apoprotein in the mitochondrion. octanoyl-[acp]:protein N6-octanoyltransferase (reversible) (EC 2.3.1.181), encoded by LIP2.
- Apoprotein + Lipoyl-[acp] -> ACP1 + Protein N6-(lipoyl)lysine in the mitochondrion. lipoyl-[acp]:protein N6-lipoyltransferase (EC 2.3.1.181), encoded by LIP2.
- ACP1 + Protein N6-(lipoyl)lysine -> Apoprotein + Lipoyl-[acp] in the mitochondrion. lipoyl-[acp]:protein N6-lipoyltransferase (reversible) (EC 2.3.1.181), encoded by LIP2.
- 3 H2O + nicotinamide + ADP-5-ethyl-4-methylthiazole-2-carboxylate + 0.013889 prot_W0TEV6 -> L-glycine + NAD + Sulfur donor in the cytoplasm. Thiamine thiazole synthase (Thiazole biosynthetic enzyme) (reversible) (No1), encoded by THI4.
- L-glycine + tRNA(Ala) + 9.2593e-07 prot_W0TAQ7 -> H2O + Glycyl-tRNA(Ala) in the cytoplasm. D-aminoacyl-tRNA deacylase (DTD) (EC 3.1.1.96) (D-tyrosyl-tRNA(Tyr) deacylase) (Gly-tRNA(Ala) deacylase) (EC 3.1.1.-) (reversible) (No1), encoded by DTD1.
- H2O + Glycyl-tRNA(Ala) + 9.2593e-07 prot_W0TAQ7 -> L-glycine + tRNA(Ala) in the cytoplasm. D-aminoacyl-tRNA deacylase (DTD) (EC 3.1.1.96) (D-tyrosyl-tRNA(Tyr) deacylase) (Gly-tRNA(Ala) deacylase) (EC 3.1.1.-) (No1), encoded by DTD1.
- ATP [cytoplasm] + H2O [cytoplasm] + L-cysteine [extracellular] -> ADP [cytoplasm] + H+ [cytoplasm] + L-cysteine [cytoplasm] + phosphate [cytoplasm]. MNXR97026 (EC 3.6.3.21), encoded by STE6.
- H+ [cytoplasm] + N-acetyl-L-cysteine [cytoplasm] -> H+ [extracellular] + N-acetyl-L-cysteine [extracellular]. Acetylcysteine transport via proton symport (reversible), no gene assigned.
- H+ [extracellular] + N-acetyl-L-cysteine [extracellular] -> H+ [cytoplasm] + N-acetyl-L-cysteine [cytoplasm]. Acetylcysteine transport via proton symport, no gene assigned.
- NADP(+) + (R)-2,3-dihydroxy-3-methylbutanoate -> H+ + NADPH + 3-hydroxy-3-methyl-2-oxobutanoate in the cytoplasm. (R)-2,3-Dihydroxy-3-methylbutanoate:NADP+ oxidoreductase (isomerizing) (EC 1.1.1.86), no gene assigned.
- H+ + NADPH + 3-hydroxy-3-methyl-2-oxobutanoate -> NADP(+) + (R)-2,3-dihydroxy-3-methylbutanoate in the cytoplasm. (R)-2,3-Dihydroxy-3-methylbutanoate:NADP+ oxidoreductase (isomerizing) (reversible) (EC 1.1.1.86), no gene assigned.
- NADP(+) + (R)-2,3-dihydroxy-3-methylbutanoate -> H+ + NADPH + (2S)-2-acetolactate in the cytoplasm. (R)-2,3-dihydroxy-3-methylbutanoate:NADP+ oxidoreductase (isomerizing) (EC 1.1.1.383, 1.1.1.86), no gene assigned.
- H2O + NADP(+) + juvenile hormone III carboxylate -> H+ + NADPH + oxygen + Farnesoic acid in the cytoplasm. (2E,6E)-farnesoate,[reduced DPH---hemoprotein reductase]:oxygen oxidoreductase (EC 1.14.13.203), no gene assigned.
- H+ + NADH + Farnesoic acid -> H2O + NAD + 2-trans,6-trans-Farnesal in the cytoplasm. farnesal:NAD+ oxidoreductase (reversible) (EC 1.2.1.3), encoded by HFD1.
- H2O + NAD + 2-trans,6-trans-Farnesal -> H+ + NADH + Farnesoic acid in the cytoplasm. farnesal:NAD+ oxidoreductase (EC 1.2.1.3), encoded by HFD1.
- NADP(+) + 2 1,4-benzosemiquinone -> H+ + NADPH + 2 quinone in the cytoplasm. NADPH2:quinone oxidoreductase (reversible) (EC 1.6.5.5), encoded by ZTA1.
- H+ + NADPH + 2 quinone -> NADP(+) + 2 1,4-benzosemiquinone in the cytoplasm. NADPH2:quinone oxidoreductase (EC 1.6.5.5), encoded by ZTA1.
- H+ [cytoplasm] + 2 iron(2+) [cytoplasm] + NADP(+) [cytoplasm] -> NADPH [cytoplasm] + 2 iron(3+) [extracellular]. Fe(II):NADP+ oxidoreductase (reversible) (EC 1.16.1.7), encoded by FRE8 or FRE2 or FRE1 or FRE4 or FRE3.
- NADPH [cytoplasm] + 2 iron(3+) [extracellular] -> H+ [cytoplasm] + 2 iron(2+) [cytoplasm] + NADP(+) [cytoplasm]. Fe(II):NADP+ oxidoreductase (EC 1.16.1.7), encoded by FRE8 or FRE2 or FRE1 or FRE4 or FRE3.
- iron(2+) [cytoplasm] -> iron(2+) [mitochondrion]. iron (II) transport, encoded by MRS3 or MRS4.
- 4 H+ + 4 iron(2+) + oxygen -> 2 H2O + 4 iron(3+) in the mitochondrion. Fe(II):oxygen oxidoreductase; Fe2+:oxygen oxidoreductase (EC 1.16.3.1), encoded by YFH1.
- 2 H2O + 4 iron(3+) -> 4 H+ + 4 iron(2+) + oxygen in the mitochondrion. Fe(II):oxygen oxidoreductase; Fe2+:oxygen oxidoreductase (reversible) (EC 1.16.3.1), encoded by YFH1.
- H+ [cytoplasm] + 2 iron(2+) [cytoplasm] + NADP(+) [cytoplasm] -> NADPH [cytoplasm] + 2 iron(3+) [vacuole]. Fe(II):NADP+ oxidoreductase (reversible) (EC 1.16.1.7), encoded by FRE6.
- NADPH [cytoplasm] + 2 iron(3+) [vacuole] -> H+ [cytoplasm] + 2 iron(2+) [cytoplasm] + NADP(+) [cytoplasm]. Fe(II):NADP+ oxidoreductase (EC 1.16.1.7), encoded by FRE6.
- NADP(+) + xylitol -> H+ + NADPH + L-xylulose in the cytoplasm. Xylitol:NADP+ 4-oxidoreductase (L-xylulose-forming) (reversible) (EC 1.1.1.10), no gene assigned.
- H+ + NADPH + L-xylulose -> NADP(+) + xylitol in the cytoplasm. Xylitol:NADP+ 4-oxidoreductase (L-xylulose-forming) (EC 1.1.1.10), no gene assigned.
- D-glucitol + NADP(+) -> H+ + L-sorbose + NADPH in the cytoplasm. D-glucitol:DP+ oxidoreductase (reversible) (EC 1.1.1.289), encoded by W0T431_KLUMD or W0T4T2_KLUMD.
- H+ + L-sorbose + NADPH -> D-glucitol + NADP(+) in the cytoplasm. D-glucitol:DP+ oxidoreductase (EC 1.1.1.289), encoded by W0T431_KLUMD or W0T4T2_KLUMD.
- D-glucitol [cytoplasm] -> D-glucitol [extracellular]. D-sorbitol transport (reversible), encoded by HXT15 or HXT13 or HXT16 or HXT17.
- D-glucitol [extracellular] -> D-glucitol [cytoplasm]. D-sorbitol transport, encoded by HXT15 or HXT13 or HXT16 or HXT17.
- L-sorbose [cytoplasm] -> L-sorbose [extracellular]. L-sorbose transport (reversible), encoded by HXT15 or HXT7 or HXT6 or HXT3 or HXT13 or HXT10 or HXT4 or HXT1 or HXT5 or HXT8 or HXT9 or HXT16 or HXT2 or HXT17 or HXT11.
- L-sorbose [extracellular] -> L-sorbose [cytoplasm]. L-sorbose transport, encoded by HXT15 or HXT7 or HXT6 or HXT3 or HXT13 or HXT10 or HXT4 or HXT1 or HXT5 or HXT8 or HXT9 or HXT16 or HXT2 or HXT17 or HXT11.
- H+ + L-sorbose + NADH -> NAD + L-iditol in the cytoplasm. D-Iditol:NAD+ 2-oxidoreductase (reversible) (EC 1.1.1.14), encoded by SOR2.
- NAD + L-iditol -> H+ + L-sorbose + NADH in the cytoplasm. D-Iditol:NAD+ 2-oxidoreductase (EC 1.1.1.14), encoded by SOR2.
- xylitol [cytoplasm] -> xylitol [extracellular]. xylitol transport (reversible), encoded by HXT15 or FPS1.
- xylitol [extracellular] -> xylitol [cytoplasm]. xylitol transport, encoded by HXT15 or FPS1.
- H+ [cytoplasm] + pyridoxine [cytoplasm] -> H+ [extracellular] + pyridoxine [extracellular]. pyridoxine symport (reversible), encoded by TPN1.
- H+ [extracellular] + pyridoxine [extracellular] -> H+ [cytoplasm] + pyridoxine [cytoplasm]. pyridoxine symport, encoded by TPN1.
- H+ [vacuole] + Ala-Leu [vacuole] -> H+ [cytoplasm] + Ala-Leu [cytoplasm]. Ala-Leu transport via proton symport (cytosol to vacuole) (reversible), no gene assigned.
- H+ [cytoplasm] + Ala-Leu [cytoplasm] -> H+ [vacuole] + Ala-Leu [vacuole]. Ala-Leu transport via proton symport (cytosol to vacuole), no gene assigned.
- H+ [cytoplasm] + Ala-Leu [cytoplasm] -> H+ [extracellular] + Ala-Leu [extracellular]. Ala-Leu transport via proton symport (extracellular to cytosol) (reversible), encoded by DAL5 or PTR2.
- H+ [extracellular] + Ala-Leu [extracellular] -> H+ [cytoplasm] + Ala-Leu [cytoplasm]. Ala-Leu transport via proton symport (extracellular to cytosol), encoded by DAL5 or PTR2.
- H+ [vacuole] + Ala-Gly [vacuole] -> H+ [cytoplasm] + Ala-Gly [cytoplasm]. L-alanylglycine transport via proton antiport (reversible), no gene assigned.
- H+ [cytoplasm] + Ala-Gly [cytoplasm] -> H+ [vacuole] + Ala-Gly [vacuole]. L-alanylglycine transport via proton antiport, no gene assigned.
- H+ [cytoplasm] + Ala-Gly [cytoplasm] -> H+ [extracellular] + Ala-Gly [extracellular]. L-alanylglycine transport via proton antiport (reversible), encoded by DAL5 or PTR2.
- H+ [extracellular] + Ala-Gly [extracellular] -> H+ [cytoplasm] + Ala-Gly [cytoplasm]. L-alanylglycine transport via proton antiport, encoded by DAL5 or PTR2.
- L-alanine + (sulfur carrier)-SH -> (sulfur carrier)-H + L-cysteine in the mitochondrion. L-cysteine:sulfur-acceptor sulfurtransferase (reversible) (EC 2.8.1.7), encoded by NFS1.
- H+ [cytoplasm] + 3-oxalomalate(3-) [cytoplasm] -> H+ [extracellular] + 3-oxalomalate(3-) [extracellular]. 3-Oxalomalate transport via proton symport (reversible), no gene assigned.
- H+ [extracellular] + 3-oxalomalate(3-) [extracellular] -> H+ [cytoplasm] + 3-oxalomalate(3-) [cytoplasm]. 3-Oxalomalate transport via proton symport, no gene assigned.
- citrate [mitochondrion] + 5.2411e-05 prot_W0T7K6 [cytoplasm] -> isocitrate [mitochondrion]. citrate hydroxymutase (No1), encoded by ACO2.
- isocitrate [mitochondrion] + 0.00025253 prot_W0T7K6 [cytoplasm] -> citrate [mitochondrion]. citrate hydroxymutase (reversible) (No1), encoded by ACO2.
- citrate [cytoplasm] -> citrate [extracellular]. citrate transport (reversible), no gene assigned.
- citrate [extracellular] -> citrate [cytoplasm]. citrate transport, no gene assigned.
- H+ [cytoplasm] + phosphoenolpyruvate [cytoplasm] -> H+ [extracellular] + phosphoenolpyruvate [extracellular]. Phosphoenolpyruvate transport in via proton symport (reversible), no gene assigned.
- H+ [extracellular] + phosphoenolpyruvate [extracellular] -> H+ [cytoplasm] + phosphoenolpyruvate [cytoplasm]. Phosphoenolpyruvate transport in via proton symport, no gene assigned.
- H+ [vacuole] + L-glutamine [cytoplasm] -> H+ [cytoplasm] + L-glutamine [vacuole]. L-glutamine transport, encoded by AVT1.
- L-glutamine [cytoplasm] -> L-glutamine [nucleus]. L-glutamine transport, no gene assigned.
- L-glutamine [nucleus] -> L-glutamine [cytoplasm]. L-glutamine transport (reversible), no gene assigned.
- L-glutamine [cytoplasm] -> L-glutamine [mitochondrion]. L-glutamine transport, no gene assigned.
- L-glutamine [mitochondrion] -> L-glutamine [cytoplasm]. L-glutamine transport (reversible), no gene assigned.
- H+ [cytoplasm] + L-glutamine [cytoplasm] -> H+ [extracellular] + L-glutamine [extracellular]. L-glutamine transport (reversible), encoded by AGP1 or GNP1 or GAP1 or DIP5.
- H+ [extracellular] + L-glutamine [extracellular] -> H+ [cytoplasm] + L-glutamine [cytoplasm]. L-glutamine transport, encoded by AGP1 or GNP1 or GAP1 or DIP5.
- ATP [mitochondrion] + H2O [mitochondrion] + L-glutamyl-tRNA(Gln) [mitochondrion] + L-glutamine [mitochondrion] + 4.3403e-05 prot_W0TIM9 [cytoplasm] -> ADP [mitochondrion] + 2 H+ [mitochondrion] + L-glutamate [mitochondrion] + phosphate [mitochondrion] + Gln-tRNA(Gln) [mitochondrion]. Glutamyl-tRNA(Gln) amidotransferase subunit B, mitochondrial (Glu-AdT subunit B) (EC 6.3.5.-) (Cytochrome c oxidase assembly factor PET112) (No1), encoded by PET112.
- uracil + aldehydo-D-ribose 5-phosphate -> H2O + pseudouridine 5'-phosphate in the cytoplasm. "uracil hydro-lyase (adding D-ribose 5-phosphate;pseudouridine-5'-phosphate-forming)" (EC 4.2.1.70), encoded by W0TAT5_KLUMD.
- H2O + pseudouridine 5'-phosphate -> ribose-5-phosphate + uracil in the cytoplasm. yUMP synthetase (reversible) (EC 5.4.99.-, 5.4.99.25, 5.4.99.44, 5.4.99.45), encoded by DEG1 or PUS4 or PUS1.
- ribose-5-phosphate + uracil -> H2O + pseudouridine 5'-phosphate in the cytoplasm. yUMP synthetase (EC 5.4.99.-, 5.4.99.25, 5.4.99.44, 5.4.99.45), encoded by DEG1 or PUS4 or PUS1.
- H2O + pseudouridine 5'-phosphate -> uracil + aldehydo-D-ribose 5-phosphate in the cytoplasm. "uracil hydro-lyase (adding D-ribose 5-phosphate;pseudouridine-5'-phosphate-forming)" (reversible) (EC 4.2.1.70), encoded by W0TAT5_KLUMD.
- alpha-D-ribose 1-phosphate(2-) + uracil -> phosphate + uridine in the cytoplasm. pyrimidine-nucleoside phosphorylase (uracil) (reversible), no gene assigned.
- phosphate + uridine -> alpha-D-ribose 1-phosphate(2-) + uracil in the cytoplasm. pyrimidine-nucleoside phosphorylase (uracil), no gene assigned.
- fumarate [cytoplasm] -> fumarate [extracellular]. formate transport (reversible), no gene assigned.
- fumarate [extracellular] -> fumarate [cytoplasm]. formate transport, no gene assigned.
- FAD + succinate -> FADH2 + fumarate in the mitochondrion. fumarate reductase (reversible) (EC 1.3.1.6), encoded by FRD1.
- FADH2 + fumarate -> FAD + succinate in the mitochondrion. fumarate reductase (EC 1.3.1.6), encoded by FRD1.
- NAD [mitochondrion] + succinate [mitochondrion] + 4.2215e-07 prot_W0TBT9 [cytoplasm] -> fumarate [mitochondrion] + H+ [mitochondrion] + NADH [mitochondrion]. succinate:NAD+ oxidoreductase (No1), encoded by OSM1.
- fumarate [mitochondrion] + H+ [mitochondrion] + NADH [mitochondrion] + 4.2215e-07 prot_W0TBT9 [cytoplasm] -> NAD [mitochondrion] + succinate [mitochondrion]. succinate:NAD+ oxidoreductase (reversible) (No1), encoded by OSM1.
- H+ [cytoplasm] + 2-aminobutanoate [cytoplasm] -> H+ [extracellular] + 2-aminobutanoate [extracellular]. 2-aminobutyrate transport (reversible), no gene assigned.
- H+ [extracellular] + 2-aminobutanoate [extracellular] -> H+ [cytoplasm] + 2-aminobutanoate [cytoplasm]. 2-aminobutyrate transport, no gene assigned.
- 4-hydroxybenzoyl-CoA + H2O -> 4-hydroxybenzoate + CoA + H+ in the mitochondrion. 4-hydroxybenzoate formation, no gene assigned.
- 4-hydroxybenzoate [mitochondrion] -> 4-hydroxybenzoate [cytoplasm]. 4-hydroxybenzoate transport (reversible), no gene assigned.
- 4-hydroxybenzoate [cytoplasm] -> 4-hydroxybenzoate [mitochondrion]. 4-hydroxybenzoate transport, no gene assigned.
- CoA + H2O -> adenosine 3',5'-bismonophosphate + 2 H+ + pantetheine 4'-phosphate in the mitochondrion. acyl carrier protein synthase (EC 2.7.8.7), encoded by PPT2.
- adenosine 3',5'-bismonophosphate [mitochondrion] -> adenosine 3',5'-bismonophosphate [cytoplasm]. adenosine 3',5'-bisphosphate transport (reversible), encoded by YPR011C.
- adenosine 3',5'-bismonophosphate [cytoplasm] -> adenosine 3',5'-bismonophosphate [mitochondrion]. adenosine 3',5'-bisphosphate transport, encoded by YPR011C.
- adenosine 3',5'-bismonophosphate [cytoplasm] -> adenosine 3',5'-bismonophosphate [extracellular]. PAP uniport (reversible), no gene assigned.
- adenosine 3',5'-bismonophosphate [extracellular] -> adenosine 3',5'-bismonophosphate [cytoplasm]. PAP uniport, no gene assigned.
- ATP + H+ + pantetheine 4'-phosphate -> 3'-dephospho-CoA + diphosphate in the mitochondrion. panthetheine-phosphate adenylyltransferase, no gene assigned.
- pantetheine 4'-phosphate [mitochondrion] -> pantetheine 4'-phosphate [cytoplasm]. panthetheine 4'-phosphate transport (reversible), no gene assigned.
- pantetheine 4'-phosphate [cytoplasm] -> pantetheine 4'-phosphate [mitochondrion]. panthetheine 4'-phosphate transport, no gene assigned.
- CoA + L-2-amino-3-oxobutanoate -> acetyl-CoA + L-glycine in the cytoplasm. glycine C-acetyltransferase, no gene assigned.
- hydrogen peroxide + TRX1 -> 2 H2O + TRX1 disulphide in the mitochondrion. hydrogen peroxide reductase (thioredoxin) (EC 1.11.1.15), encoded by PRX1 and TRX3.
- (S)-lactaldehyde + H2O + NAD -> (S)-lactate + 2 H+ + NADH in the cytoplasm. lactaldehyde dehydrogenase, encoded by GRE2.
- (S)-lactate [cytoplasm] -> (S)-lactate [mitochondrion]. L-lactate transport, encoded by JEN1.
- (S)-lactate [mitochondrion] -> (S)-lactate [cytoplasm]. L-lactate transport (reversible), encoded by JEN1.
- H+ [cytoplasm] + NADH [cytoplasm] + ubiquinone-6 [mitochondrion] -> NAD [cytoplasm] + ubiquinol-6 [mitochondrion]. NADH dehydrogenase, cytosolic/mitochondrial (EC 1.6.5.9), encoded by NDE2 or NDE1.
- H+ + NADH + ubiquinone-6 -> NAD + ubiquinol-6 in the mitochondrion. NADH:ubiquinone oxidoreductase (EC 1.6.5.9), encoded by NDI1.
- H2O + UDP -> H+ + phosphate + UMP in the Golgi. nucleoside diphosphatase (EC 3.6.1.42), encoded by GDA1.
- UMP [Golgi] -> UMP [cytoplasm]. UMP transport (reversible), no gene assigned.
- UMP [cytoplasm] -> UMP [nucleus]. UMP transport, no gene assigned.
- UMP [nucleus] -> UMP [cytoplasm]. UMP transport (reversible), no gene assigned.
- 0.0569462 AMP + 0.0553368 CMP + 0.0569462 GMP + 0.0741539 UMP -> RNA in the cytoplasm. RNA pseudoreaction, no gene assigned.
- UMP [cytoplasm] -> UMP [Golgi]. UMP transport, no gene assigned.
- UMP [cytoplasm] -> UMP [endoplasmic reticulum]. UMP transport, no gene assigned.